A KEGG organism pathway
Organism: Cryobacterium arcticum (Prokaryotes > Bacteria > Actinomycetota > Cryobacterium)
Derived from the reference map by orthology, which does not show that the pathway is active here.

[Reaction sequence 1]
1) L-Aspartate => 4-Phospho-L-aspartate. ATP + L-Aspartate <=> ADP + 4-Phospho-L-aspartate (R00480, EC 2.7.2.4). Catalysed by aspartate kinase: PA27867_0449.
2) 4-Phospho-L-aspartate => L-Aspartate 4-semialdehyde. L-Aspartate 4-semialdehyde + Orthophosphate + NADP+ <=> 4-Phospho-L-aspartate + NADPH + H+ (R02291, EC 1.2.1.11). Catalysed by aspartate-semialdehyde dehydrogenase: PA27867_0450.
3) L-Aspartate 4-semialdehyde => (2S,4S)-4-Hydroxy-2,3,4,5-tetrahydrodipicolinate. L-Aspartate 4-semialdehyde + Pyruvate <=> (2S,4S)-4-Hydroxy-2,3,4,5-tetrahydrodipicolinate + H2O (R10147, EC 4.3.3.7). Catalysed by 4-hydroxy-tetrahydrodipicolinate synthase: PA27867_1139, PA27867_3112.
4) (2S,4S)-4-Hydroxy-2,3,4,5-tetrahydrodipicolinate => 2,3,4,5-Tetrahydrodipicolinate. 2,3,4,5-Tetrahydrodipicolinate + NAD+ + H2O <=> (2S,4S)-4-Hydroxy-2,3,4,5-tetrahydrodipicolinate + NADH + H+ (R04198, EC 1.17.1.8). Catalysed by 4-hydroxy-tetrahydrodipicolinate reductase: PA27867_1132. Alternatively: 2,3,4,5-Tetrahydrodipicolinate + NADP+ + H2O <=> (2S,4S)-4-Hydroxy-2,3,4,5-tetrahydrodipicolinate + NADPH + H+ (R04199, EC 1.17.1.8). Catalysed by 4-hydroxy-tetrahydrodipicolinate reductase: PA27867_1132.
5) 2,3,4,5-Tetrahydrodipicolinate => N-Succinyl-2-L-amino-6-oxoheptanedioate. Succinyl-CoA + 2,3,4,5-Tetrahydrodipicolinate + H2O <=> CoA + N-Succinyl-2-L-amino-6-oxoheptanedioate (R04365, EC 2.3.1.117). Catalysed by 2,3,4,5-tetrahydropyridine-2,6-dicarboxylate N-succinyltransferase: PA27867_1019.
6) N-Succinyl-2-L-amino-6-oxoheptanedioate <=> N-Succinyl-LL-2,6-diaminoheptanedioate. N-Succinyl-LL-2,6-diaminoheptanedioate + 2-Oxoglutarate <=> N-Succinyl-2-L-amino-6-oxoheptanedioate + L-Glutamate (R04475, EC 2.6.1.17). Catalysed by acetylornithine/N-succinyldiaminopimelate aminotransferase: PA27867_1181; N-succinyldiaminopimelate aminotransferase: PA27867_0921.
7) N-Succinyl-LL-2,6-diaminoheptanedioate => LL-2,6-Diaminoheptanedioate. N-Succinyl-LL-2,6-diaminoheptanedioate + H2O <=> Succinate + LL-2,6-Diaminoheptanedioate (R02734, EC 3.5.1.18). Catalysed by succinyl-diaminopimelate desuccinylase: PA27867_1020, PA27867_3199.
8) LL-2,6-Diaminoheptanedioate <=> meso-2,6-Diaminoheptanedioate (R02735, EC 5.1.1.7). Catalysed by diaminopimelate epimerase: PA27867_1153.
9) meso-2,6-Diaminoheptanedioate => L-Lysine. meso-2,6-Diaminoheptanedioate <=> L-Lysine + CO2 (R00451, EC 4.1.1.20). Catalysed by diaminopimelate decarboxylase: PA27867_0808.

[Further reactions]
* 2-Oxoadipate <=> L-2-Aminoadipate. L-2-Aminoadipate + 2-Oxoglutarate <=> 2-Oxoadipate + L-Glutamate (R01939, EC 2.6.1.39). Catalysed by 2-aminoadipate transaminase: PA27867_3821.
* meso-2,6-Diaminoheptanedioate => UDP-N-acetylmuramoyl-L-alanyl-gamma-D-glutamyl-meso-2,6-diaminopimelate. ATP + UDP-N-acetylmuramoyl-L-alanyl-D-glutamate + meso-2,6-Diaminoheptanedioate <=> ADP + Orthophosphate + UDP-N-acetylmuramoyl-L-alanyl-gamma-D-glutamyl-meso-2,6-diaminopimelate (R02788, EC 6.3.2.13). Catalysed by UDP-N-acetylmuramoyl-L-alanyl-D-glutamate--2,6-diaminopimelate ligase: PA27867_0054, PA27867_1578.
* UDP-N-acetylmuramoyl-L-alanyl-gamma-D-glutamyl-meso-2,6-diaminopimelate => UDP-N-acetylmuramoyl-L-alanyl-D-glutamyl-6-carboxy-L-lysyl-D-alanyl-D-alanine. ATP + UDP-N-acetylmuramoyl-L-alanyl-gamma-D-glutamyl-meso-2,6-diaminopimelate + D-Alanyl-D-alanine <=> ADP + Orthophosphate + UDP-N-acetylmuramoyl-L-alanyl-D-glutamyl-6-carboxy-L-lysyl-D-alanyl-D-alanine (R04617, EC 6.3.2.10). Catalysed by UDP-N-acetylmuramoyl-tripeptide--D-alanyl-D-alanine ligase: PA27867_1579.
* L-Homoserine <=> L-Aspartate 4-semialdehyde. L-Homoserine + NAD+ <=> L-Aspartate 4-semialdehyde + NADH + H+ (R01773, EC 1.1.1.3). Catalysed by homoserine dehydrogenase: PA27867_0809.
* L-Homoserine <=> L-Aspartate 4-semialdehyde. L-Homoserine + NADP+ <=> L-Aspartate 4-semialdehyde + NADPH + H+ (R01775, EC 1.1.1.3). Catalysed by homoserine dehydrogenase: PA27867_0809.

The pathway described above: Lysine biosynthesis - Cryobacterium arcticum
KEGG pathway cart00300
Class: Metabolism > Amino acid metabolism

[Modules complete in this genome]
* Lysine biosynthesis, succinyl-DAP pathway, aspartate => lysine (M00016)
